Hydrogen sulfide biosynthesis in Acinetobacter puyangensis

Class: Sulfur metabolism. Proteins placed by automatic annotation (unreviewed entries).

Sub-pathway: sulfite from sulfate
Step 1 of 3: sulfate adenylyltransferase (EC 2.7.7.4). Genes: cysN (SAMN05421731_106101, A0A240EBE9), cysD (SAMN05421731_106100, A0A240ED82)
  sulfate + ATP + H(+) = adenosine 5'-phosphosulfate + diphosphate [RHEA:18133]
